Bacterial cellulose biosynthesis in Neorhizobium galegae bv. orientalis str. HAMBI 540

Class: Glycan metabolism. Proteins placed by automatic annotation (unreviewed entries).

Member: cellulose synthase (UDP-forming) (EC 2.4.1.12). Genes: RG540_PA05640 (A0A068T187)
  [(1->4)-beta-D-glucosyl](n) + UDP-alpha-D-glucose = [(1->4)-beta-D-glucosyl](n+1) + UDP + H(+) [RHEA:19929]
Other members. Genes: RG540_PA05630 (A0A068SZG8)
